EMBL GEMs Cribrihabitans marinus DSM 29340: Glycerolipid metabolism
Organism: Cribrihabitans marinus DSM 29340
3 reactions and 5 genes.
The model file names no subsystems; reactions are grouped by the subsystem or pathway that their identifiers have in BiGG, VMH, KEGG or MetaCyc, so a group may be only a fragment of its pathway.

reaction | equation | compartment | EC | gene rule | PMID
Alcohol dehydrogenase  glycerol  NADP | D-Glyceraldehyde + H+ + NADPH => Glycerol + NADP+ | cytosol | 1.1.1.72 | WP_092363997.1 or WP_092365652.1 | -
Dihydroxyacetone kinase | ATP + Dihydroxyacetone => ADP + Dihydroxyacetone phosphate + H+ | cytosol | 2.7.1.29 | WP_092370635.1 | -
D-Glyceraldehyde dehydrogenase | D-Glyceraldehyde + H2O + NAD+ => (R)-Glycerate + 2 H+ + NADH | cytosol | 1.2.1.3 | WP_092363979.1 or WP_092364554.1 | -

Genes: WP_092363997.1, WP_092365652.1, WP_092370635.1, WP_092363979.1, WP_092364554.1